L-proline biosynthesis in Mesonia phycicola

Class: Amino-acid biosynthesis. Proteins placed by automatic annotation (unreviewed entries).

Sub-pathway: L-glutamate 5-semialdehyde from L-glutamate
Step 1 of 2: glutamate 5-kinase (EC 2.7.2.11). Genes: proB (SAMN04488096_101300, A0A1M6AJM7)
  L-glutamate + ATP = L-glutamyl 5-phosphate + ADP [RHEA:14877]
Step 2 of 2: glutamate-5-semialdehyde dehydrogenase (EC 1.2.1.41). Genes: proA (SAMN04488096_101301, A0A1M6AKF3)
  L-glutamate 5-semialdehyde + phosphate + NADP(+) = L-glutamyl 5-phosphate + NADPH + H(+) [RHEA:19541]

Sub-pathway: L-proline from L-glutamate 5-semialdehyde
Step 1 of 1: pyrroline-5-carboxylate reductase (EC 1.5.1.2). Genes: proC (SAMN04488096_101299, A0A1M6AJG0)
  L-proline + NAD(+) = (S)-1-pyrroline-5-carboxylate + NADH + 2 H(+) [RHEA:14105]
  L-proline + NADP(+) = (S)-1-pyrroline-5-carboxylate + NADPH + 2 H(+) [RHEA:14109]

Not placed at a step:
Other members. Genes: SAMN04488096_104300 (A0A1M6E196)
